Biosynthesis of unsaturated fatty acids - Mucilaginibacter jinjuensis
KEGG pathway mjj01040
Organism: Mucilaginibacter jinjuensis (Prokaryotes > Bacteria > Bacteroidota > Mucilaginibacter)
Derived from the reference map by orthology, which does not show that the pathway is active here.
Class: Metabolism > Lipid metabolism

Reactions
Palmitoyl-CoA => Hexadecanoic acid. Palmitoyl-CoA + H2O <=> CoA + Hexadecanoic acid (R01274, EC 3.1.2.2, 3.1.2.-). Catalysed by acyl-CoA thioesterase I: PQO05_11860.
Octadecanoyl-[acyl-carrier protein] => Oleoyl-[acyl-carrier protein]. Octadecanoyl-[acyl-carrier protein] + 2 Reduced ferredoxin + Oxygen + 2 H+ <=> Oleoyl-[acyl-carrier protein] + 2 Oxidized ferredoxin + 2 H2O (R03370, EC 1.14.19.2). Catalysed by acyl-[acyl-carrier protein] desaturase: PQO05_23200.
Stearoyl-CoA => Oleoyl-CoA. Stearoyl-CoA + 2 Ferrocytochrome b5 + Oxygen + 2 H+ <=> Oleoyl-CoA + 2 Ferricytochrome b5 + 2 H2O (R02222, EC 1.14.19.1). Catalysed by stearoyl-CoA desaturase (Delta-9 desaturase): PQO05_02040, PQO05_08940.
Palmitoyl-CoA => Palmitoleoyl-CoA. Palmitoyl-CoA + 2 Ferrocytochrome b5 + Oxygen + 2 H+ <=> Palmitoleoyl-CoA + 2 Ferricytochrome b5 + 2 H2O (R12173, EC 1.14.19.1). Catalysed by stearoyl-CoA desaturase (Delta-9 desaturase): PQO05_02040, PQO05_08940.
